11 > 3 > 4 > 1 > 3 > 3
Solanum tuberosum, MapMan bin assignment (Mercator4 v7, UniTato)

Identifier: 11.3.4.1.3.3
Parent bin: Chromatin organisation > post-translational histone modification > PRC1 bifunctional histone ubiquitination and methylation reader complex > core components > LHP1 modification reader activity

Genes assigned to this bin (1):
- Soltu.DM.02G003900
